Hydrogen sulfide biosynthesis in Candidatus Nitrosomarinus catalinensis

Class: Sulfur metabolism. Proteins placed by automatic annotation (unreviewed entries).

Sub-pathway: sulfite from sulfate
Step 1 of 3: sulfate adenylyltransferase (EC 2.7.7.4). Genes: sat (NMSP_0052, A0A2Z2HHI7)
  sulfate + ATP + H(+) = adenosine 5'-phosphosulfate + diphosphate [RHEA:18133]
Step 2 of 3: adenylyl-sulfate kinase (EC 2.7.1.25). Genes: cysC (NMSP_0028, A0A2Z2HHK0)
  adenosine 5'-phosphosulfate + ATP = 3'-phosphoadenylyl sulfate + ADP + H(+) [RHEA:24152]
